# Cell cycle organisation > DNA replication > maturation > ribonuclease H2 complex > subunit A

Organism: Aegilops tauschii
Source: MapMan bin assignment (PLAZA 5.0)

Genes assigned to this bin (1):
- AET5Gv20346300

Identifier: 13.2.4.1.1
Parent bin: Cell cycle organisation > DNA replication > maturation > ribonuclease H2 complex
